One carbon pool by folate - Pseudomyrmex gracilis (graceful twig ant)
KEGG pathway pgc00670
Organism: Pseudomyrmex gracilis (graceful twig ant) (Eukaryotes > Animals > Insects > Hymenoptera)
Projected from a reference pathway through KEGG orthologs, so not all of it need apply to this organism.
Class: Metabolism > Metabolism of cofactors and vitamins

C1-unit interconversion, eukaryotes (module M00141, complete in this genome)
(1) Tetrahydrofolate <=> 5,10-Methylenetetrahydrofolate. 5,10-Methylenetetrahydrofolate + Glycine + H2O <=> Tetrahydrofolate + L-Serine (R00945, EC 2.1.2.1). Catalysed by glycine hydroxymethyltransferase: 109853090, 109853115.
(2) 5,10-Methylenetetrahydrofolate <=> 5,10-Methenyltetrahydrofolate. 5,10-Methylenetetrahydrofolate + NADP+ <=> 5,10-Methenyltetrahydrofolate + NADPH (R01220, EC 1.5.1.5). Catalysed by methylenetetrahydrofolate dehydrogenase (NADP+) / methenyltetrahydrofolate cyclohydrolase / formyltetrahydrofolate synthetase: pug (109852088). Alternatively: 5,10-Methylenetetrahydrofolate + NAD+ <=> 5,10-Methenyltetrahydrofolate + NADH (R01218, EC 1.5.1.15). Catalysed by methylenetetrahydrofolate dehydrogenase(NAD+) / 5,10-methenyltetrahydrofolate cyclohydrolase: Nmdmc (109854289).
(3) 5,10-Methenyltetrahydrofolate <=> 10-Formyltetrahydrofolate. 5,10-Methenyltetrahydrofolate + H2O <=> 10-Formyltetrahydrofolate + H+ (R01655, EC 3.5.4.9). Catalysed by methylenetetrahydrofolate dehydrogenase (NADP+) / methenyltetrahydrofolate cyclohydrolase / formyltetrahydrofolate synthetase: pug; methylenetetrahydrofolate dehydrogenase(NAD+) / 5,10-methenyltetrahydrofolate cyclohydrolase: Nmdmc.
(4) 10-Formyltetrahydrofolate <=> Tetrahydrofolate. Tetrahydrofolate + Formate + ATP <=> ADP + Orthophosphate + 10-Formyltetrahydrofolate (R00943, EC 6.3.4.3). Catalysed by methylenetetrahydrofolate dehydrogenase (NADP+) / methenyltetrahydrofolate cyclohydrolase / formyltetrahydrofolate synthetase: pug.

Methionine degradation (module M00035, complete in this genome)
(1) L-Methionine => S-Adenosyl-L-methionine. Orthophosphate + Diphosphate + S-Adenosyl-L-methionine <=> ATP + L-Methionine + H2O (R00177, EC 2.5.1.6). Catalysed by S-adenosylmethionine synthetase: Sam-S (109851975).
(2) S-Adenosyl-L-methionine => S-Adenosyl-L-homocysteine. S-Adenosyl-L-methionine + DNA cytosine <=> S-Adenosyl-L-homocysteine + 5-Methylcytosine in DNA (R04858, EC 2.1.1.37). Catalysed by DNA (cytosine-5)-methyltransferase 1: Dnmt1a (109852889).
(3) S-Adenosyl-L-homocysteine => L-Homocysteine. S-Adenosyl-L-homocysteine + H2O <=> Adenosine + L-Homocysteine (R00192, EC 3.13.2.1). Catalysed by adenosylhomocysteinase: Ahcy (109854783), 109856900.
(4) L-Serine + L-Homocysteine => L-Cystathionine. L-Serine + L-Homocysteine <=> L-Cystathionine + H2O (R01290, EC 4.2.1.22). Catalysed by cystathionine beta-synthase: Cbs (109853767).

Betaine biosynthesis, choline => betaine (module M00555, complete in this genome)
(1) Choline => Betaine aldehyde. Choline + Acceptor <=> Betaine aldehyde + Reduced acceptor (R01025, EC 1.1.99.1). Catalysed by choline dehydrogenase: 109852286, 109859839.
(2) Betaine aldehyde => Betaine. Betaine aldehyde + NAD+ + H2O <=> Betaine + NADH + 2 H+ (R02565, EC 1.2.1.8). Catalysed by aldehyde dehydrogenase family 7 member A1: Aldh7A1 (109862314). Alternatively: Betaine aldehyde + NADP+ + H2O <=> Betaine + NADPH + 2 H+ (R02566, EC 1.2.1.8). Catalysed by aldehyde dehydrogenase family 7 member A1: Aldh7A1.

Further reactions
* Sarcosine => Glycine. Sarcosine + Tetrahydrofolate + Electron-transferring flavoprotein <=> Glycine + 5,10-Methylenetetrahydrofolate + Reduced electron-transferring flavoprotein (R00611, EC 1.5.8.3). Catalysed by sarcosine dehydrogenase: 109857207.
* L-Cystathionine => L-Cysteine. L-Cystathionine + H2O <=> L-Cysteine + Ammonia + 2-Oxobutanoate (R01001, EC 4.4.1.1). Catalysed by cystathionine gamma-lyase: Cth (109855315).
* Tetrahydrofolate <=> 5,10-Methylenetetrahydrofolate. [Protein]-S8-aminomethyldihydrolipoyllysine + Tetrahydrofolate <=> Dihydrolipoylprotein + 5,10-Methylenetetrahydrofolate + Ammonia (R04125, EC 2.1.2.10). Catalysed by glycine cleavage system T protein (aminomethyltransferase): 109853563.
* 5,10-Methylenetetrahydrofolate => 5-Methyltetrahydrofolate. 5-Methyltetrahydrofolate + NADP+ <=> 5,10-Methylenetetrahydrofolate + NADPH + H+ (R01224, EC 1.5.1.53). Catalysed by methylenetetrahydrofolate reductase (NADPH): 109861296.
* 5,10-Methylenetetrahydrofolate <=> Dihydrofolate. dUMP + 5,10-Methylenetetrahydrofolate <=> Dihydrofolate + dTMP (R02101, EC 2.1.1.45). Catalysed by thymidylate synthase: Ts (109856879).
* Dihydrofolate <=> Tetrahydrofolate. Tetrahydrofolate + NAD+ <=> Dihydrofolate + NADH + H+ (R00936, EC 1.5.1.3). Catalysed by dihydrofolate reductase: Dhfr (109855091).
* Dihydrofolate <=> Tetrahydrofolate. Tetrahydrofolate + NADP+ <=> Dihydrofolate + NADPH + H+ (R00939, EC 1.5.1.3). Catalysed by dihydrofolate reductase: Dhfr.
* 5,10-Methenyltetrahydrofolate => Folinic acid. Folinic acid <=> 5,10-Methenyltetrahydrofolate + H2O (R02300, EC 2.1.2.10). Catalysed by glycine cleavage system T protein (aminomethyltransferase): 109853563.
* Folinic acid => 5,10-Methenyltetrahydrofolate. ATP + Folinic acid + H+ <=> ADP + Orthophosphate + 5,10-Methenyltetrahydrofolate (R02301, EC 6.3.3.2). Catalysed by 5-formyltetrahydrofolate cyclo-ligase: Mthfs (109862854).
* 5,10-Methenyltetrahydrofolate => Tetrahydrofolate. 5'-Phosphoribosylglycinamide + 5,10-Methenyltetrahydrofolate + H2O <=> 5'-Phosphoribosyl-N-formylglycinamide + Tetrahydrofolate (R04326, EC 2.1.2.2). Catalysed by phosphoribosylamine--glycine ligase / phosphoribosylglycinamide formyltransferase / phosphoribosylformylglycinamidine cyclo-ligase: Gart (109862194).
* 10-Formyltetrahydrofolate => Tetrahydrofolate. 10-Formyltetrahydrofolate + NADP+ + H2O <=> Tetrahydrofolate + CO2 + NADPH + H+ (R00941, EC 1.5.1.6). Catalysed by formyltetrahydrofolate dehydrogenase: 109861483.
* 10-Formyltetrahydrofolate <=> Tetrahydrofolate. 10-Formyltetrahydrofolate + 5'-Phosphoribosylglycinamide <=> Tetrahydrofolate + 5'-Phosphoribosyl-N-formylglycinamide (R04325, EC 2.1.2.2). Catalysed by phosphoribosylamine--glycine ligase / phosphoribosylglycinamide formyltransferase / phosphoribosylformylglycinamidine cyclo-ligase: Gart.
* 10-Formyltetrahydrofolate <=> Tetrahydrofolate. 10-Formyltetrahydrofolate + 1-(5'-Phosphoribosyl)-5-amino-4-imidazolecarboxamide <=> Tetrahydrofolate + 1-(5'-Phosphoribosyl)-5-formamido-4-imidazolecarboxamide (R04560, EC 2.1.2.3). Catalysed by phosphoribosylaminoimidazolecarboxamide formyltransferase / IMP cyclohydrolase: 109854154.
* Glycine + S-Adenosyl-L-methionine => Sarcosine + S-Adenosyl-L-homocysteine. S-Adenosyl-L-methionine + Glycine <=> S-Adenosyl-L-homocysteine + Sarcosine (R00367, EC 2.1.1.20). Catalysed by glycine N-methyltransferase: Gnmt (109860071).
* L-Homocysteine => L-Methionine. S-Methyl-L-methionine + L-Homocysteine <=> 2 L-Methionine (R11063, EC 2.1.1.10). Catalysed by homocysteine S-methyltransferase: 109851981, 109851982.
* Folate => Tetrahydrofolate. Tetrahydrofolate + 2 NAD+ <=> Folate + 2 NADH + 2 H+ (R00937, EC 1.5.1.3). Catalysed by dihydrofolate reductase: Dhfr.
* Folate => Tetrahydrofolate. Tetrahydrofolate + 2 NADP+ <=> Folate + 2 NADPH + 2 H+ (R00940, EC 1.5.1.3). Catalysed by dihydrofolate reductase: Dhfr.
* Folate <=> Dihydrofolate. Dihydrofolate + NAD+ <=> Folate + NADH + H+ (R02235, EC 1.5.1.3). Catalysed by dihydrofolate reductase: Dhfr.
* Folate <=> Dihydrofolate. Dihydrofolate + NADP+ <=> Folate + NADPH + H+ (R02236, EC 1.5.1.3). Catalysed by dihydrofolate reductase: Dhfr.

Other genes on the map
* 109856149: glycine dehydrogenase (decarboxylating), mitochondrial [K00281; EC 1.4.4.2]
* 109851652: dihydrolipoyl dehydrogenase, mitochondrial [K00382; EC 1.8.1.4]
* ppl (109853177): glycine cleavage system H protein [K02437]

Modules complete in this genome
* Methionine degradation (M00035)
* C1-unit interconversion, eukaryotes (M00141)
* Cysteine biosynthesis, homocysteine + serine => cysteine (M00338)
* Betaine biosynthesis, choline => betaine (M00555)
* Glycine cleavage system (M00621)
